Organism: Selaginella moellendorffii
Source: MapMan bin assignment (PLAZA 5.0)

Glycolysis (25):
SMO115G0046, SMO115G0343, SMO117G0074, SMO118G0154, SMO119G0362, SMO141G0018, SMO141G0165, SMO144G0148, SMO144G0171, SMO235G0030, SMO270G0037, SMO353G0047, SMO358G0131, SMO358G0461, SMO361G0020, SMO361G0108, SMO361G0233, SMO361G0731, SMO364G0858, SMO367G0204, SMO367G0471, SMO367G0612, SMO367G0782, SMO367G1031, SMO367G1188

Pyruvate oxidation (9):
SMO115G0066, SMO361G0356, SMO137G0263, SMO146G0273, SMO361G0404, SMO236G0052, SMO201G0019, SMO367G0119, SMO114G0149

Tricarboxylic acid cycle (26):
SMO018G0001 SMO115G0324 SMO116G0376 SMO116G0405 SMO118G0377 SMO118G0428 SMO119G0251 SMO146G0118 SMO167G0065 SMO169G0156 SMO172G0110 SMO197G0048 SMO197G0092 SMO201G0193 SMO201G0240 SMO230G0050 SMO236G0052 SMO244G0056 SMO347G0261 SMO347G0363 SMO351G0422 SMO351G0505 SMO353G0257 SMO356G0267 SMO364G0346
SMO367G0532

Oxidative phosphorylation (77):
SMO223G0026, SMO239G0068, SMO203G0011, SMO116G0350, SMO337G0115, SMO147G0391, SMO115G0241, SMO119G0351, SMO172G0184, SMO367G0962, SMO141G0046, SMO200G0187, SMO140G0067, SMO146G0136, SMO114G0089, SMO367G0560, SMO367G1044, SMO266G0028, SMO353G0004, SMO228G0074, SMO116G0134, SMO159G0001, SMO358G0011, SMO172G0167, SMO119G0129,
SMO358G0482, SMO169G0145, SMO203G0258, SMO201G0176, SMO119G0159, SMO241G0021, SMO353G0058, SMO358G0213, SMO331G0004, SMO234G0008, SMO134G0137, SMO165G0010, SMO228G0064, SMO331G0029, SMO117G0126, SMO147G0428, SMO118G0393, SMO196G0025, SMO351G0623, SMO169G0087, SMO364G0175, SMO234G0038, SMO117G0077, SMO364G0517, SMO263G0026,
SMO117G0364, SMO223G0003, SMO367G0380, SMO184G0012, SMO239G0055, SMO118G0367, SMO367G1021, SMO165G0136, SMO119G0354, SMO356G0160, SMO358G0354, SMO141G0212, SMO356G0087, SMO117G0298, SMO367G0098, SMO351G0078, SMO271G0187, SMO351G0167, SMO232G0066, SMO169G0039, SMO361G0598, SMO203G0043, SMO273G0050, SMO013G0005, SMO353G0005,
SMO169G0058, SMO367G0818

MapMan bin: Cellular respiration
Identifier: 2
Child terms with annotated genes: Cellular respiration > glycolysis (25); Cellular respiration > pyruvate oxidation (9); Cellular respiration > tricarboxylic acid cycle (26); Cellular respiration > oxidative phosphorylation (77)
